Pathway: Carbapenem biosynthesis - Kushneria konosiri
KEGG pathway kus00332
Organism: Kushneria konosiri (Prokaryotes > Bacteria > other Gammaproteobacteria > Kushneria)
Derived from the reference map by orthology, which does not show that the pathway is active here.
Class: Metabolism > Biosynthesis of other secondary metabolites

Carbapenems are broad-spectrum beta-lactam antibiotics, which are often considered as the antibiotics of last resort. A naturally occurring carbapenem, thienamycin, was first discovered in Streptomyces cattleya. This diagram shows how a simple carbapenem, carbapenem-3-carboxylate, is synthesized from malonyl-CoA and pyrroline-5-carboxylate. For structurally complex carbapenems, such as thienamycin, olivanic acid, epi-thienamycin and carbapenems of the OA-6129 group, uncertainty remains about the mechanism and timing for the inversion of the C-5 carbapenam bridgehead, the desaturation of the C-2/C-3 bond and the attachment of the C-2 and C-6 side chains.

## Reactions
  L-Glutamate => L-Glutamyl 5-phosphate. ATP + L-Glutamate <=> ADP + L-Glutamyl 5-phosphate (R00239, EC 2.7.2.11). Catalysed by glutamate 5-kinase: B9G99_09550.
  L-Glutamyl 5-phosphate => L-Glutamate 5-semialdehyde. L-Glutamate 5-semialdehyde + Orthophosphate + NADP+ <=> L-Glutamyl 5-phosphate + NADPH + H+ (R03313, EC 1.2.1.41). Catalysed by glutamate-5-semialdehyde dehydrogenase: B9G99_13700.
